Organism: Triticum aestivum
Source: MapMan bin assignment (PLAZA 5.0)

Genes assigned to this bin (3):
- LOC123189836 (mitochondrial intermembrane space import and assembly protein 40 homolog)
- LOC123046056 (mitochondrial intermembrane space import and assembly protein 40 homolog)
- LOC123053942 (mitochondrial intermembrane space import and assembly protein 40 homolog)

MapMan bin: Protein modification > cysteine disulfide formation > mitochondrion > disulfide carrier protein (MIA40)
Identifier: 18.12.3.2
Parent bin: Protein modification > cysteine disulfide formation > mitochondrion
